Organism: Sanguibacter antarcticus. Proteins placed by automatic annotation (unreviewed entries).

Sub-pathway: UDP from UMP (UMPK route)
Step 1 of 1: UMP kinase (EC 2.7.4.22). Genes: pyrH (ATL42_1422, A0A2A9E5A1)
  UMP + ATP = UDP + ADP [RHEA:24400]

Sub-pathway: CTP from UDP
Step 2 of 2: CTP synthase (glutamine hydrolyzing) (EC 6.3.4.2). Genes: pyrG (ATL42_1272, A0A2A9E5F5)
  UTP + L-glutamine + ATP + H2O = CTP + L-glutamate + ADP + phosphate + 2 H(+) [RHEA:26426]
  UTP + NH4(+) + ATP = CTP + ADP + phosphate + 2 H(+) [RHEA:16597]
  L-glutamine + H2O = L-glutamate + NH4(+) [RHEA:15889]

Pathway: CTP biosynthesis via de novo pathway (pyrimidine metabolism) in Sanguibacter antarcticus.
